# ABC transporters - Mycoplasmopsis cynos
KEGG pathway mcy02010
Organism: Mycoplasmopsis cynos (Prokaryotes > Bacteria > Mycoplasmatota > Mycoplasmopsis)
The steps and any description are KEGG's general ones. This genome's genes are matched to them by orthology.
Class: Environmental Information Processing > Membrane transport

The ATP-binding cassette (ABC) transporters form one of the largest known protein families, and are widespread in bacteria, archaea, and eukaryotes. They couple ATP hydrolysis to active transport of a wide variety of substrates such as ions, sugars, lipids, sterols, peptides, proteins, and drugs. The structure of a prokaryotic ABC transporter usually consists of three components; typically two integral membrane proteins each having six transmembrane segments, two peripheral proteins that bind and hydrolyze ATP, and a periplasmic (or lipoprotein) substrate-binding protein. Many of the genes for the three components form operons as in fact observed in many bacterial and archaeal genomes. On the other hand, in a typical eukaryotic ABC transporter, the membrane spanning protein and the ATP-binding protein are fused, forming a multi-domain protein with the membrane-spanning domain (MSD) and the nucleotide-binding domain (NBD).

## Interactions and regulation (reference wiring, genes placed by orthology)
Orthophosphoric monoester is linked to the complex of MCYN0719 + MCYN0717 + MCYN0720 (relation type not given).
Spermidine/Putrescine is linked to the complex of MCYN0689 + MCYN0687 + MCYN0686 + MCYN0415/MCYN0685 (relation type not given).
Maltose/Maltodextrin is linked to MCYN0077/MCYN0359 (relation type not given).
Galactose oligosaccharide/Cyclomaltodextrin/Maltodextrin is linked to the complex of MCYN0077/MCYN0359 + MCYN0074 + MCYN0072 (relation type not given).
Melibiose/Raffinose/Isomaltotriose is linked to MCYN0077/MCYN0359 (relation type not given).
Mannitol/D-Sorbitol is linked to MCYN0077/MCYN0359 (relation type not given).
Sucrose/Maltose/alpha,alpha-Trehalose is linked to MCYN0077/MCYN0359 (relation type not given).
Oligopeptide is linked to the complex of MCYN0283/MCYN0292 + MCYN0291/MCYN0282 + MCYN0290/MCYN0281 + MCYN0288/MCYN0279 + MCYN0287 (relation type not given).
Cellobiose is linked to MCYN0077/MCYN0359 (relation type not given).
alpha-1,5-L-Arabinobiose/alpha-1,5-L-Arabinotriose/alpha-1,5-L-Arabinotetraose is linked to MCYN0077/MCYN0359 (relation type not given).
Chitobiose is linked to MCYN0077/MCYN0359 (relation type not given).
D-Glucose/D-Mannose is linked to MCYN0077/MCYN0359 (relation type not given).
Adenosine/Inosine/Uridine is linked to the complex of MCYN0129 + MCYN0126 + MCYN0128 + MCYN0127 (relation type not given).
Biotin is linked to the complex of MCYN0855 + MCYN0857 + MCYN0856 (relation type not given).

## Genes
MCYN0415 (MCYN_0415): Putative uncharacterized protein [K11069]
MCYN0685 (MCYN_0685): Putative uncharacterized protein [K11069]
MCYN0686 (MCYN_0686): Spermidine/putrescine transport system permease PotC [K11070]
MCYN0687 (MCYN_0687): Spermidine/putrescine ABC transporter permease protein PotB [K11071]
MCYN0689 (MCYN_0689): ABC transporter, ATP-binding protein [K11072; EC 7.6.2.11]
MCYN0077 (MCYN_0077): ABC-type maltose/maltodextrin transporter ATP-binding protein MalK [K10112; EC 7.5.2.-]
MCYN0359 (MCYN_0359): Putative ABC transporter ATP-binding protein [K10112; EC 7.5.2.-]
MCYN0072 (MCYN_0072): ABC transporter, permease protein [K15771]
MCYN0074 (MCYN_0074): Maltodextrin ABC transporter, permease MalD [K15772]
MCYN0129 (MCYN_0129): ABC transporter xylose-binding lipoprotein [K07335]
MCYN0127 (MCYN_0127): Sugar ABC transporter permease protein [K23535]
MCYN0126 (MCYN_0126): Putative sugar ABC transporter permease protein [K23536]
MCYN0128 (MCYN_0128): Putative uncharacterized protein [K23537]
MCYN0720 (MCYN_0720): P37-like (Mycoplasma hyorhinis) ABC transportersubstrate-binding lipoprotein [K02044]
MCYN0717 (MCYN_0717): ABC-type phosphate/phosphonate transport system,permease component [K02042]
MCYN0719 (MCYN_0719): Alkylphosphonate ABC transporter, ATP-binding component [K02041; EC 7.3.2.2]
MCYN0287 (MCYN_0287): Putative ABC-type oligopeptide transport solute binding protein OppA [K15580]
MCYN0288 (MCYN_0288): ABC transporter, permease protein [K15581]
MCYN0279 (MCYN_0279): Oligopeptide ABC transporter, permease protein OppB [K15581]
MCYN0290 (MCYN_0290): ABC transporter, permease protein [K15582]
MCYN0281 (MCYN_0281): Oligopeptide ABC transporter, permease protein OppC [K15582]
MCYN0291 (MCYN_0291): ABC-type dipeptide/oligopeptide/nickel transport system ATP-binding protein (DppD/OppD) [K15583]
MCYN0282 (MCYN_0282): Oligopeptide ABC transporter, ATP-binding protein OppD [K15583]
MCYN0283 (MCYN_0283): ABC transporter, ATP-binding protein [K10823]
MCYN0292 (MCYN_0292): ABC-type dipeptide/oligopeptide/nickel transport ATP-binding protein DppF [K10823]
MCYN0855 (MCYN_0855): Putative ABC transporter permease protein [K16785]
MCYN0857 (MCYN_0857): ABC transporter, ATP-binding protein [K16786; EC 7.-.-.-]
MCYN0856 (MCYN_0856): Energy-coupling factor transporter ATP-binding protein EcfA 2 [K16787; EC 7.-.-.-]
MCYN0435 (MCYN_0435): Putative ABC transporter, ATP-binding protein [K18887]
MCYN0132 (MCYN_0132): ABC transporter, ATP-binding protein [K18887]
MCYN0434 (MCYN_0434): Putative ABC transporter, ATP-binding protein [K18888]
MCYN0131 (MCYN_0131): Multidrug/protein/lipid ABC exporter,ATP-binding/permease protein MsbA [K18888]
